Organism: Micrococcus terreus. Proteins placed by automatic annotation (unreviewed entries).

Member. Genes: SAMN04487966_10227 (A0A1I7MFV5)
  1,2-di-(9Z-octadecenoyl)-sn-glycero-3-cytidine-5'-diphosphate + 1D-myo-inositol 3-phosphate = 1,2-di-(9Z-octadecenoyl)-sn-glycero-3-phospho-(1D-myo-inositol-3-phosphate) + CMP + H(+) [RHEA:61216]
  a CDP-1,2-diacyl-sn-glycerol + 1D-myo-inositol 3-phosphate = a 1,2-diacyl-sn-glycero-3-phospho-(1D-myo-inositol-3-phosphate) + CMP + H(+) [RHEA:60504]

Pathway: phosphatidylinositol phosphate biosynthesis (phospholipid metabolism) in Micrococcus terreus.
